DUMP biosynthesis in Anaeromyxobacter diazotrophicus

Class: Pyrimidine metabolism. Proteins placed by automatic annotation (unreviewed entries).

Sub-pathway: dUMP from dCTP (dUTP route)
Step 2 of 2: dUTP diphosphatase (EC 3.6.1.23). Genes: dut (AMYX_41870, A0A7I9VSM3)
  dUTP + H2O = dUMP + diphosphate + H(+) [RHEA:10248]
